Purine nucleotide biosynthesis in Vibrio inusitatus NBRC 102082

Class: Purine metabolism. Proteins placed by automatic annotation (unreviewed entries).

Other members. Genes: purR (VIN01S_07420, A0A4Y3HSB3)
